Organism: Rattus rattus
Source: Rat Genome Database Pathway Ontology annotations
Evidence codes: ISO sequence orthology

Genes annotated directly: ISO from SMPDB (15):
Aldh2, Amdhd1, Carnmt1, Carns1, Cndp1, Cndp2, Ftcd, Hal, Hars1, Hars2, Hdc, Hnmt, Maoa, Prmt3, Uroc1

Pathway: histidinemia pathway
An autosomal recessive condition resulting from alterations in the histidine metabolic pathway and characterized by increased levels of histidine in blood, cerebrospinal fluid and urine.
Identifier: PW:0001978
Synonyms: histidinemia disease pathway; histidinuria pathway
Parent terms: is a inborn error of amino acid metabolism pathway
